Organism: Physcomitrium patens
Source: MapMan bin assignment (MapMan store resource 542)

Component LHCa1 (4):
pp3c4_29150v3.1, pp3c3_12510v3.1, pp3c13_14980v3.1, pp3c4_29270v3.1

Component LHCa2 (8):
pp3c10_25360v3.1, pp3c10_25371v3.1, pp3c10_25410v3.1, pp3c10_25415v3.1, pp3c10_25450v3.1, pp3c12_19200v3.1, pp3c20_23240v3.1, pp3c20_23270v3.1

Component LHCa3 (4):
pp3c16_16040v3.1, pp3c27_7010v3.1, pp3c27_7020v3.1, pp3c6_22090v3.1

Component LHCa4 (6):
pp3c10_25360v3.1, pp3c10_25371v3.1, pp3c10_25410v3.1, pp3c10_25415v3.1, pp3c10_25450v3.1, pp3c12_19200v3.1

Component LHCa5 (1):
pp3c4_11854v3.1

MapMan bin: Photosynthesis > photophosphorylation > photosystem I > LHC-I complex
Identifier: 1.1.4.1
Parent bin: Photosynthesis > photophosphorylation > photosystem I
Child terms with annotated genes: Photosynthesis > photophosphorylation > photosystem I > LHC-I complex > component LHCa1 (4); Photosynthesis > photophosphorylation > photosystem I > LHC-I complex > component LHCa2 (8); Photosynthesis > photophosphorylation > photosystem I > LHC-I complex > component LHCa3 (4); Photosynthesis > photophosphorylation > photosystem I > LHC-I complex > component LHCa4 (6); Photosynthesis > photophosphorylation > photosystem I > LHC-I complex > component LHCa5 (1)
